Organism: Hebeloma cylindrosporum. Proteins placed by automatic annotation (unreviewed entries).

Member: thymidylate synthase (EC 2.1.1.45). Genes: M413DRAFT_449284 (A0A0C3BXR6)
  dUMP + (6R)-5,10-methylene-5,6,7,8-tetrahydrofolate = 7,8-dihydrofolate + dTMP [RHEA:12104]

Pathway: dTTP biosynthesis (pyrimidine metabolism) in Hebeloma cylindrosporum.
